Organism: Marivirga tractuosa DSM 4126, genome GCF_000183425.1 (Bacteroidota); 4 of 4 orthologous groups of one pathway present.

- SerA, Phosphoglycerate dehydrogenase (COG0111; EC 1.1.1.95): FTRAC_RS03525 (WP_013452855.1, 628 aa), FTRAC_RS15965 (WP_013455309.1, 312 aa), FTRAC_RS18710 (WP_013455858.1, 310 aa)
- SerC, Phosphoserine aminotransferase (COG1932; EC 2.6.1.52): FTRAC_RS05435 (WP_013453228.1, 360 aa), FTRAC_RS18580 (WP_013455831.1, 350 aa)
- SerB, Phosphoserine phosphatase (COG0560; EC 3.1.3.3): FTRAC_RS03525 (WP_013452855.1, 628 aa), FTRAC_RS13310 (WP_013454784.1, 213 aa)
- GlyA, Glycine/serine hydroxymethyltransferase (COG0112; EC 2.1.2.1): FTRAC_RS15680 (WP_013455251.1, 423 aa)

Pathway or system: Serine biosynthesis.
